RAF/MAP kinase cascade

Organism: Dictyostelium discoideum
Source: Reactome R-DDI-5673001; GO: MAPK cascade (GO:0000165)

Inferred computationally, by protein orthology, from the curated human pathway; names of forms and residue numbers follow that pathway's proteins.

Part of: ERK1/ERK2 pathway
Contains the pathways:
- Negative regulation of MAPK pathway
- RAS processing
- RAF activation
- MAP2K and MAPK activation
- Regulation of RAS by GAPs

References, PMID: 17496919, 22177953, 19091303, 12068308, 17496910, 22535895, 21167873, 20674547, 22569528, 21388974, 17496923, 24937142, 15520807, 21372320

Steps in order:

Reaction 1: Intrinsic nucleotide exchange on RAS
Reaction: GTP [cytosol] + p21 RAS:GDP [plasma membrane] => p21 RAS:GTP [plasma membrane] + GDP [cytosol]
Where:
  p21 RAS:GDP = complex of mature p21 RAS, GDP
  mature p21 RAS = any of Homologues of S-Farn-Me-PalmS KRAS4A, Homologues of S-Farn-Me PalmS NRAS, Homologues of S-Farn-Me-2xPalmS HRAS, Homologues of S-Farn-Me KRAS4B
  Homologues of S-Farn-Me-PalmS KRAS4A = any of S-Farn-Me-PalmS KRAS4A (rasD), S-Farn-Me-PalmS KRAS4A (rasG), S-Farn-Me-PalmS KRAS4A (rasB), S-Farn-Me-PalmS KRAS4A (rasC), S-Farn-Me-PalmS KRAS4A (rasS), S-Farn-Me-PalmS KRAS4A (DDB_G0293786), S-Farn-Me-PalmS KRAS4A (rsmA), S-Farn-Me-PalmS KRAS4A (rsmB), S-Farn-Me-PalmS KRAS4A (DDB_G0280437), S-Farn-Me-PalmS KRAS4A (rasZ), S-Farn-Me-PalmS KRAS4A (rasU), S-Farn-Me-PalmS KRAS4A (rasY), S-Farn-Me-PalmS KRAS4A (rasX), S-Farn-Me-PalmS KRAS4A (rasV), S-Farn-Me-PalmS KRAS4A (rasW)
  S-Farn-Me-PalmS KRAS4A (rasD): with S-farnesyl-L-cysteine methyl ester at 186, S-palmitoyl-L-cysteine at 180
  S-Farn-Me-PalmS KRAS4A (rasG): with S-farnesyl-L-cysteine methyl ester at 186, S-palmitoyl-L-cysteine at 180
  S-Farn-Me-PalmS KRAS4A (rasB): with S-farnesyl-L-cysteine methyl ester at 186, S-palmitoyl-L-cysteine at 180
  S-Farn-Me-PalmS KRAS4A (rasC): with S-farnesyl-L-cysteine methyl ester at 186, S-palmitoyl-L-cysteine at 180
  S-Farn-Me-PalmS KRAS4A (rasS): with S-farnesyl-L-cysteine methyl ester at 186, S-palmitoyl-L-cysteine at 180
  S-Farn-Me-PalmS KRAS4A (DDB_G0293786): with S-farnesyl-L-cysteine methyl ester at 186, S-palmitoyl-L-cysteine at 180
  S-Farn-Me-PalmS KRAS4A (rsmA): with S-farnesyl-L-cysteine methyl ester at 186, S-palmitoyl-L-cysteine at 180
  S-Farn-Me-PalmS KRAS4A (rsmB): with S-farnesyl-L-cysteine methyl ester at 186, S-palmitoyl-L-cysteine at 180
  S-Farn-Me-PalmS KRAS4A (DDB_G0280437): with S-farnesyl-L-cysteine methyl ester at 186, S-palmitoyl-L-cysteine at 180
  S-Farn-Me-PalmS KRAS4A (rasZ): with S-farnesyl-L-cysteine methyl ester at 186, S-palmitoyl-L-cysteine at 180
  S-Farn-Me-PalmS KRAS4A (rasU): with S-farnesyl-L-cysteine methyl ester at 186, S-palmitoyl-L-cysteine at 180
  S-Farn-Me-PalmS KRAS4A (rasY): with S-farnesyl-L-cysteine methyl ester at 186, S-palmitoyl-L-cysteine at 180
  S-Farn-Me-PalmS KRAS4A (rasX): with S-farnesyl-L-cysteine methyl ester at 186, S-palmitoyl-L-cysteine at 180
  S-Farn-Me-PalmS KRAS4A (rasV): with S-farnesyl-L-cysteine methyl ester at 186, S-palmitoyl-L-cysteine at 180
  S-Farn-Me-PalmS KRAS4A (rasW): with S-farnesyl-L-cysteine methyl ester at 186, S-palmitoyl-L-cysteine at 180
  Homologues of S-Farn-Me PalmS NRAS = any of S-Farn-Me PalmS NRAS (rasD), S-Farn-Me PalmS NRAS (rasG), S-Farn-Me PalmS NRAS (rasB), S-Farn-Me PalmS NRAS (rasC), S-Farn-Me PalmS NRAS (rasS), S-Farn-Me PalmS NRAS (DDB_G0293786), S-Farn-Me PalmS NRAS (rsmA), S-Farn-Me PalmS NRAS (rsmB), S-Farn-Me PalmS NRAS (DDB_G0280437), S-Farn-Me PalmS NRAS (rasZ), S-Farn-Me PalmS NRAS (rasU), S-Farn-Me PalmS NRAS (rasY), S-Farn-Me PalmS NRAS (rasX), S-Farn-Me PalmS NRAS (rasV), S-Farn-Me PalmS NRAS (rasW)
  S-Farn-Me PalmS NRAS (rasD): with S-farnesyl-L-cysteine methyl ester at 186, S-palmitoyl-L-cysteine at 181
  S-Farn-Me PalmS NRAS (rasG): with S-farnesyl-L-cysteine methyl ester at 186, S-palmitoyl-L-cysteine at 181
  S-Farn-Me PalmS NRAS (rasB): with S-farnesyl-L-cysteine methyl ester at 186, S-palmitoyl-L-cysteine at 181
  S-Farn-Me PalmS NRAS (rasC): with S-farnesyl-L-cysteine methyl ester at 186, S-palmitoyl-L-cysteine at 181
  S-Farn-Me PalmS NRAS (rasS): with S-farnesyl-L-cysteine methyl ester at 186, S-palmitoyl-L-cysteine at 181
  S-Farn-Me PalmS NRAS (DDB_G0293786): with S-farnesyl-L-cysteine methyl ester at 186, S-palmitoyl-L-cysteine at 181
  S-Farn-Me PalmS NRAS (rsmA): with S-farnesyl-L-cysteine methyl ester at 186, S-palmitoyl-L-cysteine at 181
  S-Farn-Me PalmS NRAS (rsmB): with S-farnesyl-L-cysteine methyl ester at 186, S-palmitoyl-L-cysteine at 181
  S-Farn-Me PalmS NRAS (DDB_G0280437): with S-farnesyl-L-cysteine methyl ester at 186, S-palmitoyl-L-cysteine at 181
  S-Farn-Me PalmS NRAS (rasZ): with S-farnesyl-L-cysteine methyl ester at 186, S-palmitoyl-L-cysteine at 181
  S-Farn-Me PalmS NRAS (rasU): with S-farnesyl-L-cysteine methyl ester at 186, S-palmitoyl-L-cysteine at 181
  S-Farn-Me PalmS NRAS (rasY): with S-farnesyl-L-cysteine methyl ester at 186, S-palmitoyl-L-cysteine at 181
  S-Farn-Me PalmS NRAS (rasX): with S-farnesyl-L-cysteine methyl ester at 186, S-palmitoyl-L-cysteine at 181
  S-Farn-Me PalmS NRAS (rasV): with S-farnesyl-L-cysteine methyl ester at 186, S-palmitoyl-L-cysteine at 181
  S-Farn-Me PalmS NRAS (rasW): with S-farnesyl-L-cysteine methyl ester at 186, S-palmitoyl-L-cysteine at 181
  Homologues of S-Farn-Me-2xPalmS HRAS = any of S-Farn-Me-2xPalmS HRAS (rasD), S-Farn-Me-2xPalmS HRAS (rasG)
  S-Farn-Me-2xPalmS HRAS (rasD): with S-farnesyl-L-cysteine methyl ester at 186, S-palmitoyl-L-cysteine at 181, S-palmitoyl-L-cysteine at 184
  S-Farn-Me-2xPalmS HRAS (rasG): with S-farnesyl-L-cysteine methyl ester at 186, S-palmitoyl-L-cysteine at 181, S-palmitoyl-L-cysteine at 184
  Homologues of S-Farn-Me KRAS4B = any of S-Farn-Me KRAS4B (rasD), S-Farn-Me KRAS4B (rasG), S-Farn-Me KRAS4B (rasB), S-Farn-Me KRAS4B (rasC), S-Farn-Me KRAS4B (rasS), S-Farn-Me KRAS4B (DDB_G0293786), S-Farn-Me KRAS4B (rsmA), S-Farn-Me KRAS4B (rsmB), S-Farn-Me KRAS4B (DDB_G0280437), S-Farn-Me KRAS4B (rasZ), S-Farn-Me KRAS4B (rasU), S-Farn-Me KRAS4B (rasY), S-Farn-Me KRAS4B (rasX), S-Farn-Me KRAS4B (rasV), S-Farn-Me KRAS4B (rasW)
  S-Farn-Me KRAS4B (rasD): with S-farnesyl-L-cysteine methyl ester at 185
  S-Farn-Me KRAS4B (rasG): with S-farnesyl-L-cysteine methyl ester at 185
  S-Farn-Me KRAS4B (rasB): with S-farnesyl-L-cysteine methyl ester at 185
  S-Farn-Me KRAS4B (rasC): with S-farnesyl-L-cysteine methyl ester at 185
  S-Farn-Me KRAS4B (rasS): with S-farnesyl-L-cysteine methyl ester at 185
  S-Farn-Me KRAS4B (DDB_G0293786): with S-farnesyl-L-cysteine methyl ester at 185
  S-Farn-Me KRAS4B (rsmA): with S-farnesyl-L-cysteine methyl ester at 185
  S-Farn-Me KRAS4B (rsmB): with S-farnesyl-L-cysteine methyl ester at 185
  S-Farn-Me KRAS4B (DDB_G0280437): with S-farnesyl-L-cysteine methyl ester at 185
  S-Farn-Me KRAS4B (rasZ): with S-farnesyl-L-cysteine methyl ester at 185
  S-Farn-Me KRAS4B (rasU): with S-farnesyl-L-cysteine methyl ester at 185
  S-Farn-Me KRAS4B (rasY): with S-farnesyl-L-cysteine methyl ester at 185
  S-Farn-Me KRAS4B (rasX): with S-farnesyl-L-cysteine methyl ester at 185
  S-Farn-Me KRAS4B (rasV): with S-farnesyl-L-cysteine methyl ester at 185
  S-Farn-Me KRAS4B (rasW): with S-farnesyl-L-cysteine methyl ester at 185
  p21 RAS:GTP = complex of mature p21 RAS, GTP
References, PMID: 28778966, 22750304, 1898771, 25781681
Follows, from another pathway: mature p21 RAS binds GDP (in RAS processing)
Leads to: step 2

Reaction 2: RAS intrinsic GTPase activity hydrolyzes GTP to GDP
Reaction: p21 RAS:GTP => p21 RAS:GDP
Takes place in: plasma membrane
Catalysed by: p21 RAS:GTP, GTPase activity (active unit: RAS) (EC 3.6.5.-)
References, PMID: 22589270, 6148751, 23443682, 21993244
Leads to: step 1

Reaction 3: RAS GEFs promote RAS nucleotide exchange
Reaction: GTP [cytosol] + p21 RAS:GDP [plasma membrane] => p21 RAS:GTP [plasma membrane] + GDP [cytosol]
Catalysed by: RAS GEFs [cytosol], guanyl-nucleotide exchange factor activity
Where:
  RAS GEFs = any of p-RASGRP1,3:DAG, Homologues of RAPGEF2, Homologues of RASGEF1A, gflD(1-1237), Homologues of RASGRP1, Homologues of RASGRP4
  p-RASGRP1,3:DAG = complex of p-RASGRP1,3, DAG
  p-RASGRP1,3 = any of Homologues of p-T184-RASGRP1, Homologues of p-T133-RASGRP3
  Homologues of p-T184-RASGRP1 = any of phospho-gefL(1-797) {O-phospho-L-threonine at 184}, phospho-gefF(1-797) {O-phospho-L-threonine at 184}, phospho-gefK(1-797) {O-phospho-L-threonine at 184}, phospho-gefAA(1-797) {O-phospho-L-threonine at 184}, phospho-gefA(1-797) {O-phospho-L-threonine at 184}, phospho-gefP(1-797) {O-phospho-L-threonine at 184}, phospho-gefBB(1-797) {O-phospho-L-threonine at 184}, phospho-gefY(1-797) {O-phospho-L-threonine at 184}, phospho-gefV(1-797) {O-phospho-L-threonine at 184}, phospho-gefW(1-797) {O-phospho-L-threonine at 184}, phospho-gefQ(1-797) {O-phospho-L-threonine at 184}, p-T184-RASGRP1 (gefO), phospho-gefJ(1-797) {O-phospho-L-threonine at 184}, phospho-gefI(1-797) {O-phospho-L-threonine at 184}, phospho-gefH(1-797) {O-phospho-L-threonine at 184}, phospho-gefE(1-797) {O-phospho-L-threonine at 184}, phospho-gefD(1-797) {O-phospho-L-threonine at 184}, phospho-gefC(1-797) {O-phospho-L-threonine at 184}, phospho-gefB(1-797) {O-phospho-L-threonine at 184}, phospho-gefR(1-797) {O-phospho-L-threonine at 184}, phospho-gefM(1-797) {O-phospho-L-threonine at 184}, phospho-gefS(1-797) {O-phospho-L-threonine at 184}, phospho-gefG(1-797) {O-phospho-L-threonine at 184}
  p-T184-RASGRP1 (gefO): with O-phospho-L-threonine at 184
  Homologues of p-T133-RASGRP3 = any of phospho-gefL(1-690) {O-phospho-L-threonine at 133}, phospho-gefF(1-690) {O-phospho-L-threonine at 133}, phospho-gefK(1-690) {O-phospho-L-threonine at 133}, phospho-gefAA(1-690) {O-phospho-L-threonine at 133}, phospho-gefA(1-690) {O-phospho-L-threonine at 133}, phospho-gefP(1-690) {O-phospho-L-threonine at 133}, phospho-gefBB(1-690) {O-phospho-L-threonine at 133}, phospho-gefY(1-690) {O-phospho-L-threonine at 133}, phospho-gefV(1-690) {O-phospho-L-threonine at 133}, phospho-gefW(1-690) {O-phospho-L-threonine at 133}, phospho-gefQ(1-690) {O-phospho-L-threonine at 133}, p-T133-RASGRP3 (gefO), phospho-gefJ(1-690) {O-phospho-L-threonine at 133}, phospho-gefI(1-690) {O-phospho-L-threonine at 133}, phospho-gefH(1-690) {O-phospho-L-threonine at 133}, phospho-gefE(1-690) {O-phospho-L-threonine at 133}, phospho-gefD(1-690) {O-phospho-L-threonine at 133}, phospho-gefC(1-690) {O-phospho-L-threonine at 133}, phospho-gefB(1-690) {O-phospho-L-threonine at 133}, phospho-gefR(1-690) {O-phospho-L-threonine at 133}, phospho-gefM(1-690) {O-phospho-L-threonine at 133}, phospho-gefS(1-690) {O-phospho-L-threonine at 133}, phospho-gefG(1-690) {O-phospho-L-threonine at 133}
  p-T133-RASGRP3 (gefO): with O-phospho-L-threonine at 133
  DAG = 1,2-diacyl-sn-glycerol
  Homologues of RAPGEF2 = any of gflD(1-1499), gefN
  Homologues of RASGEF1A = any of gefL(1-481), gefF(1-481), gefK(1-481), gefAA(1-481), gefA(1-481), gefP(1-481), gefBB(1-481), gefY(1-481), gefV(1-481), gefW(1-481), gefQ(1-481), RASGEF1A (gefO), gefJ(1-481), gefI(1-481), gefH(1-481), gefE(1-481), gefD(1-481), gefC(1-481), gefB(1-481), gefR(1-481), gefM(1-481), gefS(1-481), gefG(1-481)
  Homologues of RASGRP1 = any of gefL(1-797), gefF(1-797), gefK(1-797), gefAA(1-797), gefA(1-797), gefP(1-797), gefBB(1-797), gefY(1-797), gefV(1-797), gefW(1-797), gefQ(1-797), RASGRP1 (gefO), gefJ(1-797), gefI(1-797), gefH(1-797), gefE(1-797), gefD(1-797), gefC(1-797), gefB(1-797), gefR(1-797), gefM(1-797), gefS(1-797), gefG(1-797)
  Homologues of RASGRP4 = any of gefL(1-673), gefF(1-673), gefK(1-673), gefAA(1-673), gefA(1-673), gefP(1-673), gefBB(1-673), gefY(1-673), gefV(1-673), gefW(1-673), gefQ(1-673), RASGRP4 (gefO), gefJ(1-673), gefI(1-673), gefH(1-673), gefE(1-673), gefD(1-673), gefC(1-673), gefB(1-673), gefR(1-673), gefM(1-673), gefS(1-673), gefG(1-673)
References, PMID: 21102635, 24937142, 23303910, 21372320
Leads to: step 4

Reaction 4: RAS:GTP binds RAL GDS proteins
Reaction: RAL GDS proteins [cytosol] + S-Farn-Me-2xPalmS HRAS:GTP [plasma membrane] => S-Farn-Me_2xPalmS HRAS:GTP:RAL GDS proteins [plasma membrane]
Where:
  RAL GDS proteins = any of Homologues of RALGDS, Homologues of RGL1, Homologues of RGL3
  Homologues of RALGDS = any of gefL(1-914), gefF(1-914), gefK(1-914), gefAA(1-914), gefA(1-914), gefP(1-914), gefBB(1-914), gefY(1-914), gefV(1-914), gefW(1-914), gefQ(1-914), RALGDS (gefO), gefJ(1-914), gefI(1-914), gefH(1-914), gefE(1-914), gefD(1-914), gefC(1-914), gefB(1-914), gefR(1-914), gefM(1-914), gefS(1-914), gefG(1-914)
  Homologues of RGL1 = any of gefL(1-768), gefF(1-768), gefK(1-768), gefAA(1-768), gefA(1-768), gefP(1-768), gefBB(1-768), gefY(1-768), gefV(1-768), gefW(1-768), gefQ(1-768), RGL1 (gefO), gefJ(1-768), gefI(1-768), gefH(1-768), gefE(1-768), gefD(1-768), gefC(1-768), gefB(1-768), gefR(1-768), gefM(1-768), gefS(1-768), gefG(1-768)
  Homologues of RGL3 = any of gefL(1-710), gefF(1-710), gefK(1-710), gefAA(1-710), gefA(1-710), gefP(1-710), gefBB(1-710), gefY(1-710), gefV(1-710), gefW(1-710), gefQ(1-710), RGL3 (gefO), gefJ(1-710), gefI(1-710), gefH(1-710), gefE(1-710), gefD(1-710), gefC(1-710), gefB(1-710), gefR(1-710), gefM(1-710), gefS(1-710), gefG(1-710)
  S-Farn-Me-2xPalmS HRAS:GTP = complex of Homologues of S-Farn-Me-2xPalmS HRAS, GTP
  S-Farn-Me_2xPalmS HRAS:GTP:RAL GDS proteins = complex of RAL GDS proteins, S-Farn-Me-2xPalmS HRAS:GTP
References, PMID: 7935463, 7809086, 10869344, 11313946, 8939933, 25219551, 8710374, 20478380, 7972015

Reaction 5: p-T,Y MAPKs dimerize
Reaction: 2 p-T,Y MAPKs => p-ERK dimer
Takes place in: cytosol
Where:
  p-T,Y MAPKs = any of p-T202,Y204-MAPK3 (glkA), p-T185,Y187-MAPK1 (glkA)
  p-T202,Y204-MAPK3 (glkA): with O-phospho-L-threonine at 202, O4'-phospho-L-tyrosine at 204
  p-T185,Y187-MAPK1 (glkA): with O-phospho-L-threonine at 185, O4'-phospho-L-tyrosine at 187
  p-ERK dimer = any of p-T202, Y204 MAPK3 dimer, p-T185,Y187 MAPK1 dimer
  p-T202, Y204 MAPK3 dimer = complex of 2 p-T202,Y204-MAPK3 (glkA)
  p-T185,Y187 MAPK1 dimer = complex of 2 p-T185,Y187-MAPK1 (glkA)
References, PMID: 8394845, 1545823, 15546878, 18775330, 19920141, 22569528, 9604935, 19279408
Follows, from another pathway: Dissociation of RAS:RAF complex (in MAP2K and MAPK activation); Dissociation of p-T,Y-MAPK3:MAP2K1 (in MAPK3 (ERK1) activation); Dissociation of p-T,Y-MAPK1:p-S,T-MAP2K2 (in MAPK1 (ERK2) activation)
Leads to: step 6
Leads on, in another pathway, to: PTPN7 binds p-T,Y-MAPK (in Negative regulation of MAPK pathway); Cytosolic DUSPs dephosphorylate MAPKs (in Negative regulation of MAPK pathway); p-T,Y MAPK dimers translocate to nucleus (in Frs2-mediated activation)

Reaction 6: Phosphorylated MAPKs translocate into the nucleus
Reaction: p-T,Y MAPK monomers and dimers [cytosol] => p-T,Y MAPK monomers and dimers [nucleoplasm]
Where:
  p-T,Y MAPK monomers and dimers = any of p-ERK dimer, p-T,Y MAPKs
References, PMID: 8394845, 1545823, 11546808, 10508167, 9927426, 12032311, 15546878, 18775330, 19920141, 22569528, 9604935, 19279408
Leads on, in another pathway, to: ERK1/2 phosphorylates MSK1 (in NCAM signaling for neurite out-growth); Nuclear DUSPs dephosphorylate MAPKs (in Negative regulation of MAPK pathway); ERK1/2/5 activate RSK1/2/3 (in ERK/MAPK targets)

Genes (sub-pathways included) (160): 7tmk1, DDB_G0267566, DDB_G0267686, DDB_G0268064, DDB_G0270200, DDB_G0271350, DDB_G0271372, DDB_G0271890, DDB_G0272092, DDB_G0272254, DDB_G0273199, DDB_G0274211, DDB_G0274833, DDB_G0275165, DDB_G0275583, DDB_G0276997, DDB_G0277093, DDB_G0277675, DDB_G0278535, DDB_G0280133, DDB_G0280437, DDB_G0280461, DDB_G0282005, DDB_G0282055, DDB_G0282895, DDB_G0282963, DDB_G0283157, DDB_G0283397, DDB_G0283803, DDB_G0284177, DDB_G0284603, DDB_G0285449, DDB_G0288147, DDB_G0288795, DDB_G0289033, DDB_G0290471, DDB_G0290605, DDB_G0290621, DDB_G0291205, DDB_G0291516, DDB_G0291664, DDB_G0292880, DDB_G0293072, DDB_G0293786, DDB_G0293838, adrm1-1, arkA, culC, drkC, drkD, fntA, fntB, gapA, gefA, gefAA, gefB, gefBB, gefC, gefD, gefE, gefF, gefG, gefH, gefI, gefJ, gefK, gefL, gefM, gefN, gefO, gefP, gefQ, gefR, gefS, gefV, gefW, gefX, gefY, gflD, glkA, icmt-1, kinX, kinY, mapbpip, morg1, mrkA, nek4, nfaA, ngap, phg2, pho2a, pkbA, pppA, psmA1, psmA2, psmA3, psmA4, psmA5, psmA6, psmA7, psmB2, psmB3, psmB4-1, psmB5, psmB6, psmB7, psmC1, psmC2, psmC3, psmC4, psmC5, psmC6, psmD1, psmD11, psmD12, psmD13, psmD14, psmD2, psmD3, psmD6, psmD7, psmD8-1, psrA, ptpA1-1, ptpB, ptpC, qkgA-1, rasB, rasC, rasD, rasG, rasS, rasU, rasV, rasW, rasX, rasY, rasZ, rbx1, rgaA, roco11, roco4, roco6, roco7, rsmA, rsmB, spkA-1, splA, splB, ubqB, ubqD, ubqF, ubqG, ubqH, ubqI, ubqJ, ubqO, vasp, zak2, zakA